Carbon fixation pathways in prokaryotes - Pantoea allii
KEGG pathway palt00720
Organism: Pantoea allii (Prokaryotes > Bacteria > Enterobacteria > Pantoea)
The steps and any description are KEGG's general ones. This genome's genes are matched to them by orthology.
Only part of this genome's gene assignments is listed here.
Class: Metabolism > Energy metabolism

Carbon fixation is an important pathway for autotrophs living in various environments. Plants and cyanobacteria fix CO2 as organic compounds using solar energy mainly by the reductive pentose phosphate cycle (also called Calvin cycle, Calvin-Benson cycle, or Calvin-Benson-Bassham cycle). There are, at least, five additional carbon fixation pathways known to exist in autotrophic bacteria and archaea, which differ in reducing compounds, energy source, and oxygen sensitivity of enzymes. (i) The reductive citric acid cycle (Arnon-Buchanan cycle) is found in microaerophiles and anaerobes, such as green sulfur bacteria. In one complete turn of this cycle, four molecules of CO2 are fixed by the enzymes that are sensitive to oxygen, resulting in the production of one molecule of oxaloacetate, which is itself an intermediate of the cycle. (ii) The reductive acetyl-CoA pathway (Wood-Ljungdahl pathway) is found in strictly anaerobic bacteria and archaea (Proteobacteria, Planctomycetes, Spirochaetes, and Euryarchaeota), some of which are methane-forming. A bifunctional enzyme, carbon monoxide dehydrogenase/acetyl-CoA synthase, catalyzes the reactions from CO2 to CO and from CO2 to a methyl group, and then to generate acetyl-CoA. (iii) The 3-hydroxypropionate bicycle is found in some green non-sulphur bacteria of the family Chloroflexaceae. In one complete turn of this bicycle, three molecules of bicarbonate are converted into one molecule of pyruvate. In addition, this bicycle provides the secondary benefit of useful intermediates for biosynthesis: acetyl-CoA, glyoxylate, and succinyl-CoA. (iv) The hydroxypropionate-hydroxybutyrate cycle is found in aerobic Crenarchaeota, Acidianus, Metallosphaera, and Sulfolobales. Some of the intermediates and the carboxylation reactions are the same as in the 3-hydroxypropionate bicycle. One complete turn of this cycle generates two molecules of acetyl-CoA, one of which is reutilized in the the cycle and the other is removed for cell material biosynthesis. (v) The dicarboxylate-hydroxybutyrate cycle was named after its intermediates: succinate (a kind of dicarboxylate) and hydroxybutyrate. This cycle has been found only in Ignicoccus hospitals, a strictly anaerobic hyperthermophilic archaea. Recent genome study suggests that this cycle may exist in Desulfurococcales (to which Ignicoccus belongs) and Thermoproteales (a taxon close to the origin of archaea). The first half of the cycle, from acetyl-CoA to succinate-CoA, corresponds to the reductive citric acid cycle and the latter half of the cycle, from succinate-CoA to two molecules of acetyl-CoA, corresponds to the hydroxypropionate-hydroxybutyrate cycle.

Phosphate acetyltransferase-acetate kinase pathway, acetyl-CoA => acetate (module M00579, complete in this genome)
(1) Acetyl-CoA <=> Acetyl phosphate. Acetyl-CoA + Orthophosphate <=> CoA + Acetyl phosphate (R00230, EC 2.3.1.8). Catalysed by phosphate acetyltransferase: pta (ACRPH8_07235).
(2) Acetyl phosphate <=> Acetate. ATP + Acetate <=> ADP + Acetyl phosphate (R00315, EC 2.7.2.1). Catalysed by acetate kinase: ackA (ACRPH8_07240).

Further reactions
* Acetyl-CoA => Malonyl-CoA. ATP + Acetyl-CoA + HCO3- <=> ADP + Orthophosphate + Malonyl-CoA (R00742, EC 6.4.1.2). Catalysed by acetyl-CoA carboxylase, biotin carboxylase subunit: accC (ACRPH8_02430); acetyl-CoA carboxylase carboxyl transferase subunit beta: accD (ACRPH8_07120).
* Fumarate <=> (S)-Malate. (S)-Malate <=> Fumarate + H2O (R01082, EC 4.2.1.2). Catalysed by fumarate hydratase, class II: fumC (ACRPH8_11625).
* Phosphoenolpyruvate => Oxaloacetate. Orthophosphate + Oxaloacetate <=> H2O + Phosphoenolpyruvate + CO2 (R00345, EC 4.1.1.31). Catalysed by phosphoenolpyruvate carboxylase: ppc (ACRPH8_00940).
* Succinate => Succinyl-CoA. ATP + Succinate + CoA <=> ADP + Orthophosphate + Succinyl-CoA (R00405, EC 6.2.1.5). Catalysed by succinyl-CoA synthetase alpha subunit: sucD (ACRPH8_15900); succinyl-CoA synthetase beta subunit: sucC (ACRPH8_15905).
* 2-Oxoglutarate => Isocitrate. Isocitrate + NADP+ <=> 2-Oxoglutarate + CO2 + NADPH + H+ (R00267, EC 1.1.1.42). Catalysed by isocitrate dehydrogenase: icd (ACRPH8_13820).
* Isocitrate => cis-Aconitate. Isocitrate <=> cis-Aconitate + H2O (R01900, EC 4.2.1.3). Catalysed by aconitate hydratase 2 / 2-methylisocitrate dehydratase: acnB (ACRPH8_18215).
* cis-Aconitate => Citrate. Citrate <=> cis-Aconitate + H2O (R01325, EC 4.2.1.3). Catalysed by aconitate hydratase 2 / 2-methylisocitrate dehydratase: acnB.
* 10-Formyltetrahydrofolate => 5,10-Methenyltetrahydrofolate. 5,10-Methenyltetrahydrofolate + H2O <=> 10-Formyltetrahydrofolate + H+ (R01655, EC 3.5.4.9). Catalysed by methylenetetrahydrofolate dehydrogenase (NADP+) / methenyltetrahydrofolate cyclohydrolase: folD (ACRPH8_16655).
* 5,10-Methenyltetrahydrofolate => 5,10-Methylenetetrahydrofolate. 5,10-Methylenetetrahydrofolate + NADP+ <=> 5,10-Methenyltetrahydrofolate + NADPH (R01220, EC 1.5.1.5). Catalysed by methylenetetrahydrofolate dehydrogenase (NADP+) / methenyltetrahydrofolate cyclohydrolase: folD.
* Acetate => Acetyl-CoA. ATP + Acetate + CoA <=> AMP + Diphosphate + Acetyl-CoA (R00235, EC 6.2.1.1). Catalysed by acetyl-CoA synthetase: acs (ACRPH8_20455).

Modules complete in this genome
* Phosphate acetyltransferase-acetate kinase pathway, acetyl-CoA => acetate (M00579)
